# Protein biosynthesis > ribosome biogenesis > small ribosomal subunit (SSU) > SSU proteome > component RPS4

Organism: Oryza brachyantha
Source: MapMan bin assignment (PLAZA 5.0)

Genes assigned to this bin (2):
- LOC102702159 (40S ribosomal protein S4)
- LOC102717936 (40S ribosomal protein S4-like)

Identifier: 17.1.3.1.5
Parent bin: Protein biosynthesis > ribosome biogenesis > small ribosomal subunit (SSU) > SSU proteome
